# Teichoic acid biosynthesis - Acidiphilium multivorum
KEGG pathway amv00552
Organism: Acidiphilium multivorum (Prokaryotes > Bacteria > Alphaproteobacteria > Acidiphilium)
Projected from a reference pathway through KEGG orthologs, so not all of it need apply to this organism.
Only part of this genome's gene assignments is listed here.
Class: Metabolism > Glycan biosynthesis and metabolism

Reactions
- di-trans,poly-cis-Undecaprenyl diphosphate => di-trans,poly-cis-Undecaprenyl phosphate. di-trans,poly-cis-Undecaprenyl diphosphate + H2O <=> di-trans,poly-cis-Undecaprenyl phosphate + Orthophosphate (R05627, EC 3.6.1.27). Catalysed by undecaprenyl-diphosphatase: uppP (ACMV_11490).
